One subsystem of EMBL GEMs Granulicella tundricola MP5ACTX9, a genome-scale metabolic model of Granulicella tundricola MP5ACTX9: 10 reactions and 11 genes.
The model file names no subsystems; reactions are grouped by the subsystem or pathway that their identifiers have in BiGG, VMH, KEGG or MetaCyc, so a group may be only a fragment of its pathway.

reaction | equation | compartment | EC | gene rule | PMID
2-dehydro-3-deoxy-phosphogluconate aldolase | 2-Dehydro-3-deoxy-D-gluconate 6-phosphate => Glyceraldehyde 3-phosphate + Pyruvate | cytosol | 4.1.2.55 | WP_013580129.1 | -
Transaldolase | Glyceraldehyde 3-phosphate + Sedoheptulose 7-phosphate <=> D-Erythrose 4-phosphate + D-Fructose 6-phosphate | cytosol | 2.2.1.2 | WP_013578822.1 | -
Transketolase | D-Erythrose 4-phosphate + D-Xylulose 5-phosphate <=> D-Fructose 6-phosphate + Glyceraldehyde 3-phosphate | cytosol | 2.2.1.1 | WP_013578831.1 | -
Transketolase | Alpha-D-Ribose 5-phosphate + D-Xylulose 5-phosphate <=> Glyceraldehyde 3-phosphate + Sedoheptulose 7-phosphate | cytosol | 2.2.1.1 | WP_013578831.1 | -
Beta-D-Glucose-6-phosphate NADP+ 1-oxoreductase | NADP+ + Beta D glucose 6 phosphate => 6-phospho-D-glucono-1,5-lactone + H+ + NADPH | cytosol | 1.1.1.49 | WP_013578837.1 | -
Glucose 6-phosphate dehydrogenase | D-Glucose 6-phosphate + NADP+ <=> 6-phospho-D-glucono-1,5-lactone + H+ + NADPH | cytosol | 1.1.1.49 | WP_013578837.1 or WP_013582073.1 | -
6-phosphogluconolactonase | 6-phospho-D-glucono-1,5-lactone + H2O => 6-Phospho-D-gluconate + H+ | cytosol | 3.1.1.31 | WP_013578838.1 or WP_013581380.1 or WP_013582114.1 | -
Phosphogluconate dehydrogenase | 6-Phospho-D-gluconate + NADP+ => CO2 + NADPH + D-Ribulose 5-phosphate | cytosol | 1.1.1.44 | WP_013582074.1 | -
Ribulose 5-phosphate 3-epimerase | D-Ribulose 5-phosphate <=> D-Xylulose 5-phosphate | cytosol | 5.1.3.1 | WP_013581687.1 | -
Ribose-5-phosphate isomerase | Alpha-D-Ribose 5-phosphate <=> D-Ribulose 5-phosphate | cytosol | 5.3.1.6 | WP_013578833.1 | -

Subsystem: Pentose phosphate pathway